EMBL GEMs Mycobacterium lentiflavum CSUR P1491: Pentose phosphate pathway
Organism: Mycobacterium lentiflavum CSUR P1491
10 reactions and 13 genes.
The model file names no subsystems; reactions are grouped by the subsystem or pathway that their identifiers have in BiGG, VMH, KEGG or MetaCyc, so a group may be only a fragment of its pathway.

reaction | equation | compartment | EC | gene rule | PMID
Sedoheptulose 1,7-bisphosphate D-glyceraldehyde-3-phosphate-lyase | Sedoheptulose 1,7-bisphosphate <-> Dihydroxyacetone phosphate + D-Erythrose 4-phosphate | cytosol | 4.1.2.13 | WP_090598193.1 | -
Transaldolase | Glyceraldehyde 3-phosphate + Sedoheptulose 7-phosphate <-> D-Erythrose 4-phosphate + D-Fructose 6-phosphate | cytosol | 2.2.1.2 | WP_090601576.1 | -
Transketolase | D-Erythrose 4-phosphate + D-Xylulose 5-phosphate <-> D-Fructose 6-phosphate + Glyceraldehyde 3-phosphate | cytosol | 2.2.1.1 | WP_090601577.1 or WP_090609694.1 | -
Transketolase | Alpha-D-Ribose 5-phosphate + D-Xylulose 5-phosphate <-> Glyceraldehyde 3-phosphate + Sedoheptulose 7-phosphate | cytosol | 2.2.1.1 | WP_090601577.1 or WP_090609694.1 | -
Beta-D-Glucose-6-phosphate NADP+ 1-oxoreductase | NADP+ + Beta D glucose 6 phosphate -> 6-phospho-D-glucono-1,5-lactone + H+ + NADPH | cytosol | 1.1.1.49 | WP_090609071.1 | -
Glucose 6-phosphate dehydrogenase | D-Glucose 6-phosphate + NADP+ <-> 6-phospho-D-glucono-1,5-lactone + H+ + NADPH | cytosol | 1.1.1.49 | WP_090601575.1 or WP_090605670.1 or WP_090609071.1 | -
6-phosphogluconolactonase | 6-phospho-D-glucono-1,5-lactone + H2O -> 6-Phospho-D-gluconate + H+ | cytosol | 3.1.1.31 | WP_090601574.1 | -
Phosphogluconate dehydrogenase | 6-Phospho-D-gluconate + NADP+ -> CO2 + NADPH + D-Ribulose 5-phosphate | cytosol | 1.1.1.44 | WP_090602287.1 or WP_090605667.1 | -
Ribulose 5-phosphate 3-epimerase | D-Ribulose 5-phosphate <-> D-Xylulose 5-phosphate | cytosol | 5.1.3.1 | WP_090601552.1 or WP_090608072.1 | -
Ribose-5-phosphate isomerase | Alpha-D-Ribose 5-phosphate <-> D-Ribulose 5-phosphate | cytosol | 5.3.1.6 | WP_090604655.1 | -

Genes: WP_090598193.1, WP_090609071.1, WP_090601575.1, WP_090605670.1, WP_090602287.1, WP_090605667.1, WP_090601574.1, WP_090601552.1, WP_090608072.1, WP_090604655.1, WP_090601576.1, WP_090601577.1, WP_090609694.1